Glycogen biosynthesis in Bryocella elongata

Class: Glycan biosynthesis. Proteins placed by automatic annotation (unreviewed entries).

Member: glucose-1-phosphate adenylyltransferase (EC 2.7.7.27). Genes: glgC (SAMN05421819_1490, A0A1H5WBE5)
  alpha-D-glucose 1-phosphate + ATP + H(+) = ADP-alpha-D-glucose + diphosphate [RHEA:12120]
